Butanoate metabolism in Lelliottia amnigena
Subsystem of Lelliottia_amnigena_S28_bc28__testmultiplegenomes_RAST_fbamodel_SEED_model (TheMEMOLab/SalmonMicrobialGenomeAtlas_SMGA), a genome-scale metabolic model of Lelliottia amnigena. It holds 3 reactions and 7 genes.
The model file names no subsystems; reactions are grouped by the subsystem or pathway that their identifiers have in BiGG, VMH, KEGG or MetaCyc, so a group may be only a fragment of its pathway.

- NAD + BDOH ⇌ NADH + H+ + (-)-acetoin in the cytosol_0. R Butane 2 3 diol NAD plus oxidoreductase (EC 1.1.1.4), encoded by Lelliottia_amnigena_S28_bc28__testmultiplegenomes.RAST.CDS.4738 or Lelliottia_amnigena_S28_bc28__testmultiplegenomes.RAST.CDS.4737.
- H+ + (2S)-2-hydroxy-2-methyl-3-oxobutanoate → CO2 + (-)-acetoin in the cytosol_0. S 2 Hydroxy 2 methyl 3 oxobutanoate carboxy lyase (EC 4.1.1.5), encoded by Lelliottia_amnigena_S28_bc28__testmultiplegenomes.RAST.CDS.4735 or Lelliottia_amnigena_S28_bc28__testmultiplegenomes.RAST.CDS.4734.
- ATP + CoA + Acetoacetate → PPi + AMP + H+ + Acetoacetyl-CoA in the cytosol_0. Acetoacetate:CoA ligase (AMP-forming) (EC 6.2.1.16), encoded by Lelliottia_amnigena_S28_bc28__testmultiplegenomes.RAST.CDS.4333 or Lelliottia_amnigena_S28_bc28__testmultiplegenomes.RAST.CDS.321 or Lelliottia_amnigena_S28_bc28__testmultiplegenomes.RAST.CDS.320.

Genes: Lelliottia_amnigena_S28_bc28__testmultiplegenomes.RAST.CDS.4738, Lelliottia_amnigena_S28_bc28__testmultiplegenomes.RAST.CDS.4737, Lelliottia_amnigena_S28_bc28__testmultiplegenomes.RAST.CDS.4735, Lelliottia_amnigena_S28_bc28__testmultiplegenomes.RAST.CDS.4734, Lelliottia_amnigena_S28_bc28__testmultiplegenomes.RAST.CDS.4333, Lelliottia_amnigena_S28_bc28__testmultiplegenomes.RAST.CDS.321, Lelliottia_amnigena_S28_bc28__testmultiplegenomes.RAST.CDS.320